AGORA2 Bacillus thermoamylovorans 1A1: Phenylalanine metabolism
Organism: Bacillus thermoamylovorans 1A1
10 reactions and 10 genes.

- D-Erythrose 4-phosphate + H2O + Phosphoenolpyruvate => 2-Dehydro-3-deoxy-D-arabino-heptonate 7-phosphate + phosphate in the cytosol. 3-deoxy-D-arabino-heptulosonate 7-phosphate synthetase (EC 4.1.2.15), encoded by g.239847.CDS.1018 and unknown genes.
- 2-Dehydro-3-deoxy-D-arabino-heptonate 7-phosphate => 3-Dehydroquinate + phosphate in the cytosol. 3-dehydroquinate synthase (EC 4.2.3.4), encoded by g.239847.CDS.1212.
- 3-Dehydroquinate => 3-Dehydroshikimate + H2O in the cytosol. 3-dehydroquinate dehydratase, irreversible (EC 4.2.1.10), encoded by g.239847.CDS.1480.
- 3-Dehydroshikimate + H+ + NADPH <=> NADP+ + Shikimate in the cytosol. shikimate dehydrogenase (EC 1.1.1.25), encoded by g.239847.CDS.1761.
- ATP + Shikimate => ADP + H+ + Shikimate 5-phosphate in the cytosol. shikimate kinase (EC 2.7.1.71), encoded by g.239847.CDS.1166.
- Phosphoenolpyruvate + Shikimate 5-phosphate <=> 5-O-(1-Carboxyvinyl)-3-phosphoshikimate + phosphate in the cytosol. 3-phosphoshikimate 1-carboxyvinyltransferase (EC 2.5.1.19), encoded by g.239847.CDS.1504.
- 5-O-(1-Carboxyvinyl)-3-phosphoshikimate => chorismate + phosphate in the cytosol. chorismate synthase (EC 4.2.3.5), encoded by g.239847.CDS.1375.
- L-Arogenate + Oxaloacetate <=> L-aspartate + Prephenate in the cytosol. L-arogenate:2-oxoglutarate aminotransferase (EC 2.6.1.57), encoded by g.239847.CDS.997.
- H+ + Prephenate => CO2 + H2O + keto-phenylpyruvate in the cytosol. prephenate dehydratase (EC 4.2.1.51), encoded by g.239847.CDS.1934.
- 2-Oxoglutarate + L-phenylalanine <=> L-glutamate + keto-phenylpyruvate in the cytosol. Phenylalanine Transaminase (EC 2.6.1.1, 2.6.1.42, 2.6.1.5, 2.6.1.57, 2.6.1.58, 2.6.1.9), encoded by (g.239847.CDS.2122 or g.239847.CDS.997) and g.239847.CDS.997.

Genes: g.239847.CDS.1375, g.239847.CDS.1018, g.239847.CDS.1212, g.239847.CDS.1480, g.239847.CDS.997, g.239847.CDS.2122, g.239847.CDS.1934, g.239847.CDS.1504, g.239847.CDS.1761, g.239847.CDS.1166